LPS core biosynthesis in Amycolatopsis acidiphila

Class: Bacterial outer membrane biogenesis. Proteins placed by automatic annotation (unreviewed entries).

Member: D-glycero-beta-D-manno-heptose 1-phosphate adenylyltransferase (EC 2.7.7.70). Genes: rfaE2 (FNH06_31275, A0A557ZZN5)
  D-glycero-beta-D-manno-heptose 1-phosphate + ATP + H(+) = ADP-D-glycero-beta-D-manno-heptose + diphosphate [RHEA:27465]
Member: D-glycero-beta-D-manno-heptose-7-phosphate kinase (EC 2.7.1.167); D-glycero-beta-D-manno-heptose 1-phosphate adenylyltransferase (EC 2.7.7.70). Genes: rfaE2 (FNH06_22800, A0A558A6G6)
  D-glycero-beta-D-manno-heptose 7-phosphate + ATP = D-glycero-beta-D-manno-heptose 1,7-bisphosphate + ADP + H(+) [RHEA:27473]
  D-glycero-beta-D-manno-heptose 1-phosphate + ATP + H(+) = ADP-D-glycero-beta-D-manno-heptose + diphosphate [RHEA:27465]
